Organism: Helianthus annuus
Source: MapMan bin assignment (PLAZA 5.0)

Genes assigned to this bin (8):
HanXRQChr16g0527581, HanXRQChr02g0050171, HanXRQChr12g0384171, HanXRQChr16g0527561, HanXRQChr02g0052711, HanXRQChr14g0445491, HanXRQChr16g0527571, HanXRQChr14g0445481

MapMan bin: Amino acid metabolism > degradation > aromatic amino acid > tyrosine > maleylacetoacetate isomerase
Identifier: 4.2.8.4.3
Parent bin: Amino acid metabolism > degradation > aromatic amino acid > tyrosine
